Sulfur metabolism in Streptomyces kebangsaanensis SUK12
Subsystem of EMBL GEMs Streptomyces kebangsaanensis SUK12, a genome-scale metabolic model of Streptomyces kebangsaanensis SUK12. It holds 4 reactions and 3 genes.
The model file names no subsystems; reactions are grouped by the subsystem or pathway that their identifiers have in BiGG, VMH, KEGG or MetaCyc, so a group may be only a fragment of its pathway.

reaction | equation | compartment | EC | gene rule | PMID
FMNH2 dependent monooxygenase | Reduced FMN + O2 + Taurine -> Aminoacetaldehyde + FMN + H+ + H2O + Sulfite | cytosol | - | - | -
Aminoacetaldehyde oxidation | Aminoacetaldehyde + H2O + NAD+ -> Glycine + 2 H+ + NADH | cytosol | - | WP_073949813.1 | -
MSHAMID | H2O + Bimane conjugated mycothiol (mtb) -> 1D-myo-inositol 2-deoxy-D-glucopyranoside + Acetyl-cystine-bimane | cytosol | - | WP_073946198.1 | -
Mycothiol synthase | Acetyl-CoA + Cys-1D-myo-inositol 2-deoxy-D-glucopyranoside -> CoA + Mycothiol (reduced) | cytosol | - | WP_073948532.1 | -

Genes: WP_073949813.1, WP_073946198.1, WP_073948532.1